MapMan bin: RNA biosynthesis > DNA-dependent RNA polymerase (Pol) complexes > Pol I-V shared regulatory components > subunit 4
Species: Malus domestica
Database: MapMan bin assignment (PLAZA 5.0)
Identifier: 15.1.6.2
Parent bin: RNA biosynthesis > DNA-dependent RNA polymerase (Pol) complexes > Pol I-V shared regulatory components

Genes assigned to this bin (5):
MD06G1233600 MD10G1340900 MD15G1331500 MD05G1363300 MD14G1240400
